Organism: Methylobacterium variabile. Proteins placed by automatic annotation (unreviewed entries).

Sub-pathway: 2-amino-4-hydroxy-6-hydroxymethyl-7,8-dihydropteridine diphosphate from 7,8-dihydroneopterin triphosphate
Step 3 of 4: dihydroneopterin aldolase (EC 4.1.2.25). Genes: VQ02_03305 (A0A0J6VSX4)
  7,8-dihydroneopterin = 6-hydroxymethyl-7,8-dihydropterin + glycolaldehyde [RHEA:10540]

Sub-pathway: 7,8-dihydrofolate from 2-amino-4-hydroxy-6-hydroxymethyl-7,8-dihydropteridine diphosphate and 4-aminobenzoate
Step 1 of 2: dihydropteroate synthase (EC 2.5.1.15). Genes: VQ02_03310 (A0A0J6T908)
  (7,8-dihydropterin-6-yl)methyl diphosphate + 4-aminobenzoate = 7,8-dihydropteroate + diphosphate [RHEA:19949]

Sub-pathway: 5,6,7,8-tetrahydrofolate from 7,8-dihydrofolate
Step 1 of 1: dihydrofolate reductase (EC 1.5.1.3). Genes: VQ02_16005 (A0A0J6SRD6)
  (6S)-5,6,7,8-tetrahydrofolate + NADP(+) = 7,8-dihydrofolate + NADPH + H(+) [RHEA:15009]

Not placed at a step:
Other members. Genes: VQ02_03300 (A0A0J6T4J8)

Pathway: tetrahydrofolate biosynthesis (cofactor biosynthesis) in Methylobacterium variabile.
